LPS core biosynthesis in Actibacterium atlanticum

Class: Bacterial outer membrane biogenesis. Proteins placed by automatic annotation (unreviewed entries).

Member: lipid IVA 3-deoxy-D-manno-octulosonic acid transferase (EC 2.4.99.12). Genes: ATO10_14774 (A0A058ZH13), ATO10_07807 (A0A058ZL71)
  lipid IVA (E. coli) + CMP-3-deoxy-beta-D-manno-octulosonate = alpha-Kdo-(2->6)-lipid IVA (E. coli) + CMP + H(+) [RHEA:28066]
